One subsystem of Path2Models BMID000000141145, a genome-scale metabolic model of Tetrahymena thermophila (strain SB210): 9 reactions and 8 genes.
The model assigns no subsystems; reactions are grouped by the KEGG pathway of their KEGG reaction, so a group may be only a fragment of its pathway. Arrows are two-way because the pipeline did not curate directions.

- S-adenosyl-L-homocysteine + 3-Polyprenyl-4-hydroxy-5-methoxybenzoate <=> S-adenosyl-L-methionine + 3-Polyprenyl-4,5-dihydroxybenzoate in the intracellular. S-adenosyl-L-methionine:3-Polyprenyl-4,5-dihydroxylate 5-O-methyltransferase (EC 2.1.1.114), encoded by TTHERM_00803600. KEGG R08771.
- H(+) + S-adenosyl-L-homocysteine + 3-all-trans-hexaprenyl-4-hydroxy-5-methoxybenzoate <=> S-adenosyl-L-methionine + 3-all-trans-hexaprenyl-4,5-dihydroxybenzoate in the intracellular. S-adenosyl-L-methionine:3-hexaprenyl-4,5-dihydroxylate O-methyltransferase (EC 2.1.1.114), encoded by TTHERM_00803600. KEGG R04711.
- S-adenosyl-L-homocysteine + Ubiquinone <=> S-adenosyl-L-methionine + 2-Polyprenyl-3-methyl-5-hydroxy-6-methoxy-1,4-benzoquinone in the intracellular. R08781 (EC 2.1.1.114, 2.1.1.64), encoded by TTHERM_00803600. KEGG R08781.
- Ubiquinone-6 + S-adenosyl-L-homocysteine <=> S-adenosyl-L-methionine + 2-Hexaprenyl-3-methyl-5-hydroxy-6-methoxy-1,4-benzoquinone in the intracellular. S-adenosyl-L-methionine:2-hexaprenyl-3-methyl-5-hydroxy-6-methoxy-1,4-benzoquinone 3-O-methyltransferase (EC 2.1.1.114), encoded by TTHERM_00803600. KEGG R02175.
- H(+) + S-adenosyl-L-homocysteine + Ubiquinone-9 <=> S-adenosyl-L-methionine + 3-demethylubiquinone-9 in the intracellular. S-adenosyl-L-methionine:2-nonaprenyl-3-methyl-5-hydroxy-6-methoxy-1,4-benzoquinone 3-O-methyltransferase (EC 2.1.1.64), encoded by TTHERM_00803600. KEGG R07235.
- CO(2) + homogentisate <=> 3-(4-hydroxyphenyl)pyruvate + dioxygen in the intracellular. 4-Hydroxyphenylpyruvate:oxygen oxidoreductase (hydroxylating,decarboxylating) (EC 1.13.11.27), encoded by TTHERM_00678260. KEGG R02521.
- 2-oxoglutarate + L-tyrosine zwitterion <=> 3-(4-hydroxyphenyl)pyruvate + L-glutamate in the intracellular. L-tyrosine:2-oxoglutarate aminotransferase (EC 2.6.1.1, 2.6.1.5, 2.6.1.57, 2.6.1.9), encoded by TTHERM_00046180 or TTHERM_00554320 or TTHERM_00683360 or TTHERM_00192090 or TTHERM_01369760. KEGG R00734.
- H2O + 2-Polyprenyl-6-methoxy-1,4-benzoquinone <=> dioxygen + 2-Polyprenyl-6-methoxyphenol in the intracellular. R08773 (EC 1.14.13.-), encoded by TTHERM_00780830. KEGG R08773.
- H2O + 2-hexaprenyl-6-methoxy-1,4-benzoquinone <=> dioxygen + 2-hexaprenyl-6-methoxyphenol in the intracellular. R04982 (EC 1.14.13.-), encoded by TTHERM_00780830. KEGG R04982.

Subsystem: Ubiquinone and other terpenoid-quinone biosynthesis